Entner-Doudoroff pathway in Saccharothrix espanaensis DSM 44229

Genome GCF_000328705.1 (Actinomycetota); 1 of 1 orthologous groups present.

- Eda, 2-keto-3-deoxy-6-phosphogluconate aldolase (COG0800; EC 4.1.2.14): BN6_RS08250 (WP_015099116.1, 206 aa)
